# Sphingolipid metabolism - Frankliniella occidentalis (western flower thrips)
KEGG pathway foc00600
Organism: Frankliniella occidentalis (western flower thrips) (Eukaryotes > Animals > Insects > other Insecta)
Projected from a reference pathway through KEGG orthologs, so not all of it need apply to this organism.
Class: Metabolism > Lipid metabolism

## Sphingosine biosynthesis (module M00099, complete in this genome)
1) Palmitoyl-CoA => 3-Dehydrosphinganine. Palmitoyl-CoA + L-Serine <=> 3-Dehydrosphinganine + CoA + CO2 (R01281, EC 2.3.1.50). Catalysed by serine palmitoyltransferase: Spt-I (113201886).
2) 3-Dehydrosphinganine => Sphinganine. Sphinganine + NADP+ <=> 3-Dehydrosphinganine + NADPH + H+ (R02978, EC 1.1.1.102). Catalysed by 3-dehydrosphinganine reductase: Kdsr (113201913).
3) Sphinganine => Dihydroceramide. Acyl-CoA + Sphinganine <=> CoA + Dihydroceramide (R06517, EC 2.3.1.291). Catalysed by sphingoid base N-palmitoyltransferase: 113202527.
4) Dihydroceramide => N-Acylsphingosine. Dihydroceramide + 2 Ferrocytochrome b5 + Oxygen + 2 H+ <=> N-Acylsphingosine + 2 Ferricytochrome b5 + 2 H2O (R06519, EC 1.14.19.17). Catalysed by sphingolipid 4-desaturase/C4-monooxygenase: ifc (113215019).
5) N-Acylsphingosine => Sphingosine. N-Acylsphingosine + H2O <=> Fatty acid + Sphingosine (R01494, EC 3.5.1.23). Catalysed by alkaline ceramidase: bwa (113207498); acid ceramidase: 113203190; neutral ceramidase: CDase (113213141).

## Sphingosine degradation (module M00100, complete in this genome)
1) Sphingosine => Sphingosine 1-phosphate. Sphingosine + ATP <=> Sphingosine 1-phosphate + ADP (R01926, EC 2.7.1.91). Catalysed by sphingosine kinase: Sk2 (113207898).
2) Sphingosine 1-phosphate => Ethanolamine phosphate. Sphingosine 1-phosphate <=> Ethanolamine phosphate + Hexadecenal (R06516, EC 4.1.2.27). Catalysed by sphinganine-1-phosphate aldolase: Sply (113217708).

## Further reactions
N-Acylsphingosine => Glucosylceramide. UDP-glucose + N-Acylsphingosine <=> UDP + Glucosylceramide (R01497, EC 2.4.1.80). Catalysed by ceramide glucosyltransferase: GlcT (113208303).
Dihydroceramide => Sphinganine. Dihydroceramide + H2O <=> Fatty acid + Sphinganine (R06518, EC 3.5.1.23). Catalysed by acid ceramidase: 113203190; neutral ceramidase: CDase.
Sphinganine => Sphinganine 1-phosphate. ATP + Sphinganine <=> ADP + Sphinganine 1-phosphate (R02976, EC 2.7.1.91). Catalysed by sphingosine kinase: Sk2.
Sphinganine 1-phosphate => Ethanolamine phosphate. Sphinganine 1-phosphate <=> Ethanolamine phosphate + Hexadecanal (R02464, EC 4.1.2.27). Catalysed by sphinganine-1-phosphate aldolase: Sply.
Sphinganine 1-phosphate => Sphinganine. Sphinganine 1-phosphate + H2O <=> Sphinganine + Orthophosphate (R06520, EC 3.1.3.4, 3.1.3.-). Catalysed by sphingosine-1-phosphate phosphatase 1: 113202633.
Phytoceramide => Phytosphingosine. Phytoceramide + H2O <=> Fatty acid + Phytosphingosine (R06528, EC 3.5.1.23). Catalysed by acid ceramidase: 113203190; neutral ceramidase: CDase.
N-Acylsphingosine => Ceramide 1-phosphate. ATP + N-Acylsphingosine <=> ADP + Ceramide 1-phosphate (R01495, EC 2.7.1.138). Catalysed by ceramide kinase: 113217498.
Ceramide 1-phosphate => N-Acylsphingosine. Ceramide 1-phosphate + H2O <=> N-Acylsphingosine + Orthophosphate (R06522, EC 3.1.3.4, 3.1.3.-). Catalysed by sphingosine-1-phosphate phosphatase 1: 113202633.
Sphingomyelin => N-Acylsphingosine. Sphingomyelin + H2O <=> N-Acylsphingosine + Choline phosphate (R02541, EC 3.1.4.12). Catalysed by sphingomyelin phosphodiesterase 2: nSMase (113209094); sphingomyelin phosphodiesterase 4: 113216091.
N-Acylsphingosine <=> Sphingomyelin. N-Acylsphingosine + Phosphatidylcholine <=> Sphingomyelin + 1,2-Diacyl-sn-glycerol (R08969, EC 2.7.8.27). Catalysed by sphingomyelin synthase / ceramide phosphoethanolamine synthase / phosphatidylethanolamine phospholipase C: 113205096.
N-Acylsphingosine => Ceramide phosphoethanolamine. Phosphatidylethanolamine + N-Acylsphingosine <=> Ceramide phosphoethanolamine + 1,2-Diacyl-sn-glycerol (R13541, EC 2.7.8.48). Catalysed by sphingomyelin synthase / ceramide phosphoethanolamine synthase / phosphatidylethanolamine phospholipase C: 113205096; ceramide phosphoethanolamine synthase / phosphatidylethanolamine phospholipase C: 113211374.
Sphingosine => N-Acylsphingosine. Acyl-CoA + Sphingosine <=> CoA + N-Acylsphingosine (R01496, EC 2.3.1.291). Catalysed by sphingoid base N-palmitoyltransferase: 113202527.
Glucosylceramide => N-Acylsphingosine. Glucosylceramide + H2O <=> D-Glucose + N-Acylsphingosine (R01498, EC 3.2.1.45). Catalysed by glucosylceramidase: 113203418; non-lysosomal glucosylceramidase: 113217301.
Lactosylceramide => Glucosylceramide. Lactosylceramide + H2O <=> Glucosylceramide + D-Galactose (R03355, EC 3.2.1.23). Catalysed by beta-galactosidase: 113205150.
Gangliotriaosylceramide-II3 sulfate => Lactosylceramide sulfate. Gangliotriaosylceramide-II3 sulfate + H2O <=> Lactosylceramide sulfate + N-Acetyl-D-galactosamine (R12963, EC 3.2.1.52). Catalysed by hexosaminidase: Hexo1 (113205211), 113207947.
Sphingosine 1-phosphate => Sphingosine. Sphingosine 1-phosphate + H2O <=> Sphingosine + Orthophosphate (R06521, EC 3.1.3.4, 3.1.3.-). Catalysed by sphingosine-1-phosphate phosphatase 1: 113202633.
Globoside => alpha-D-Galactosyl-(1->4)-beta-D-galactosyl-(1->4)-beta-D-glucosyl-(1<->1)-ceramide. alpha-D-Galactosyl-(1->4)-beta-D-galactosyl-(1->4)-beta-D-glucosyl-(1<->1)-ceramide + N-Acetyl-D-galactosamine <=> Globoside + H2O (R04184, EC 3.2.1.52). Catalysed by hexosaminidase: Hexo1, 113207947.
D-Galactosyl-N-acetyl-D-galactosaminyl-(N-acetylneuraminyl)-D-galactosyl-D-glucosylceramide => N-Acetyl-D-galactosaminyl-(N-acetylneuraminyl)-D-galactosyl-D-glucosylceramide. D-Galactosyl-N-acetyl-D-galactosaminyl-(N-acetylneuraminyl)-D-galactosyl-D-glucosylceramide + H2O <=> N-Acetyl-D-galactosaminyl-(N-acetylneuraminyl)-D-galactosyl-D-glucosylceramide + D-Galactose (R04633, EC 3.2.1.23). Catalysed by beta-galactosidase: 113205150.
N-Acetyl-D-galactosaminyl-(N-acetylneuraminyl)-D-galactosyl-D-glucosylceramide => GM3. N-Acetyl-D-galactosaminyl-(N-acetylneuraminyl)-D-galactosyl-D-glucosylceramide + H2O <=> GM3 + N-Acetyl-D-galactosamine (R04586, EC 3.2.1.52). Catalysed by hexosaminidase: Hexo1, 113207947.
GA1 => GA2. GA1 + H2O <=> GA2 + D-Galactose (R05112, EC 3.2.1.23). Catalysed by beta-galactosidase: 113205150.
GA2 => Lactosylceramide. GA2 + H2O <=> Lactosylceramide + N-Acetyl-D-galactosamine (R03492, EC 3.2.1.52). Catalysed by hexosaminidase: Hexo1, 113207947.
D-Glucosylsphingosine => Sphingosine. D-Glucosylsphingosine + H2O <=> D-Glucose + Sphingosine (R13178, EC 3.2.1.45). Catalysed by glucosylceramidase: 113203418; non-lysosomal glucosylceramidase: 113217301.

## Other genes on the map
Sap-r (113218330): prosaposin [K12382]

## Modules complete in this genome
Sphingosine biosynthesis (M00099)
Sphingosine degradation (M00100)
Ceramide biosynthesis (M00094)
